Organism: Oryza brachyantha
Source: MapMan bin assignment (PLAZA 5.0)

PH-sensor protein (2):
LOC102708990, OB01G47390

Xanthophyll cycle (2):
- LOC102708144 (violaxanthin de-epoxidase, chloroplastic)
- OB04G21500

Regulatory protein (3):
- OB08G11540
- OB03G27460
- OB03G37630

Regulatory protein (1):
LOC102706497

MapMan bin: Photosynthesis > photophosphorylation > photosystem II > photosynthetic acclimation > non-photochemical quenching (NPQ) > qE/qZ-type quenching
Identifier: 1.1.1.5.3.1
Parent bin: Photosynthesis > photophosphorylation > photosystem II > photosynthetic acclimation > non-photochemical quenching (NPQ)
Child terms with annotated genes: Photosynthesis > photophosphorylation > photosystem II > photosynthetic acclimation > non-photochemical quenching (NPQ) > qE/qZ-type quenching > pH-sensor protein (PsbS) (2); Photosynthesis > photophosphorylation > photosystem II > photosynthetic acclimation > non-photochemical quenching (NPQ) > qE/qZ-type quenching > xanthophyll cycle (2); Photosynthesis > photophosphorylation > photosystem II > photosynthetic acclimation > non-photochemical quenching (NPQ) > qE/qZ-type quenching > regulatory protein (FLAP1) (3); Photosynthesis > photophosphorylation > photosystem II > photosynthetic acclimation > non-photochemical quenching (NPQ) > qE/qZ-type quenching > regulatory protein (DLDG1) (1)
